Glutathione biosynthesis in Alteromonas pelagimontana

Class: Sulfur metabolism. Proteins placed by automatic annotation (unreviewed entries).

Sub-pathway: glutathione from L-cysteine and L-glutamate
Step 1 of 2: glutamate--cysteine ligase (EC 6.3.2.2). Genes: gshA (CA267_003530, A0A6M4MBE6)
  L-cysteine + L-glutamate + ATP = gamma-L-glutamyl-L-cysteine + ADP + phosphate + H(+) [RHEA:13285]
Step 2 of 2: glutathione synthase (EC 6.3.2.3). Genes: gshB (CA267_004315, A0A6M4MBZ0)
  gamma-L-glutamyl-L-cysteine + glycine + ATP = glutathione + ADP + phosphate + H(+) [RHEA:13557]
